Organism: Brassica oleracea
Source: MapMan bin assignment (PLAZA 5.0)

Genes assigned to this bin (1):
- BolC9t58830H

MapMan bin: Protein modification > lipidation > glycophosphatidylinositol (GPI) anchor addition > GPI pre-assembly > phosphodiesterase (PIG-O)
Identifier: 18.3.4.1.8
Parent bin: Protein modification > lipidation > glycophosphatidylinositol (GPI) anchor addition > GPI pre-assembly
